Peptidoglycan recycling in Targowskia paracuniculus

Class: Cell wall biogenesis. Proteins placed by automatic annotation (unreviewed entries).

Member: anhydro-N-acetylmuramic acid kinase (EC 2.7.1.170). Genes: anmK (B0187_07035, A0A1T0AS54)
  1,6-anhydro-N-acetyl-beta-muramate + ATP + H2O = N-acetyl-D-muramate 6-phosphate + ADP + H(+) [RHEA:24952]
Member: N-acetylmuramic acid 6-phosphate etherase (EC 4.2.1.126). Genes: murQ (B0187_07050, A0A1T0AS93)
  N-acetyl-D-muramate 6-phosphate + H2O = N-acetyl-D-glucosamine 6-phosphate + (R)-lactate [RHEA:26410]
Member: UDP-N-acetylmuramate L-alanyl-gamma-D-glutamyl-meso-2,6-diaminoheptanedioate ligase (EC 6.3.2.45). Genes: mpl (B0187_00170, A0A1T0AVN1)
  UDP-N-acetyl-alpha-D-muramate + L-alanyl-gamma-D-glutamyl-meso-2,6-diaminopimelate + ATP = UDP-N-acetyl-alpha-D-muramoyl-L-alanyl-gamma-D-glutamyl-meso-2,6-diaminopimelate + ADP + phosphate + H(+) [RHEA:29563]
Other members. Genes: nagZ (B0187_07370, A0A1T0ARJ5)
